LPS core biosynthesis in Halovibrio variabilis

Class: Bacterial outer membrane biogenesis. Proteins placed by automatic annotation (unreviewed entries).

Member: D-glycero-beta-D-manno-heptose-7-phosphate kinase (EC 2.7.1.167); D-glycero-beta-D-manno-heptose 1-phosphate adenylyltransferase (EC 2.7.7.70). Genes: hldE (HVA01_21000, A0A511UPC1)
  D-glycero-beta-D-manno-heptose 7-phosphate + ATP = D-glycero-beta-D-manno-heptose 1,7-bisphosphate + ADP + H(+) [RHEA:27473]
  D-glycero-beta-D-manno-heptose 1-phosphate + ATP + H(+) = ADP-D-glycero-beta-D-manno-heptose + diphosphate [RHEA:27465]
Member: lipid IVA 3-deoxy-D-manno-octulosonic acid transferase (EC 2.4.99.12). Genes: waaA (HVA01_20990, A0A511USJ4)
  lipid IVA (E. coli) + CMP-3-deoxy-beta-D-manno-octulosonate = alpha-Kdo-(2->6)-lipid IVA (E. coli) + CMP + H(+) [RHEA:28066]
Member: 3-deoxy-D-manno-octulosonic acid kinase (EC 2.7.1.166). Genes: kdkA (HVA01_21020, A0A511UPC4)
  an alpha-Kdo-(2->6)-lipid IVA + ATP = a 4-O-phospho-alpha-Kdo-(2->6)-lipid IVA + ADP + H(+) [RHEA:74271]
